Organism: Euzebya pacifica. Proteins placed by automatic annotation (unreviewed entries).

Sub-pathway: CoA from (R)-pantothenate
Step 1 of 5: pantothenate kinase (EC 2.7.1.33). Genes: coaX (DVS28_a4099, A0A346Y2R9)
  (R)-pantothenate + ATP = (R)-4'-phosphopantothenate + ADP + H(+) [RHEA:16373]
Step 3 of 5: phosphopantothenoylcysteine decarboxylase (EC 4.1.1.36); phosphopantothenate--cysteine ligase (CTP) (EC 6.3.2.5). Genes: coaBC (DVS28_a1799, A0A346XW93)
  N-[(R)-4-phosphopantothenoyl]-L-cysteine + H(+) = (R)-4'-phosphopantetheine + CO2 [RHEA:16793]
  (R)-4'-phosphopantothenate + L-cysteine + CTP = N-[(R)-4-phosphopantothenoyl]-L-cysteine + CMP + diphosphate + H(+) [RHEA:19397]
Step 4 of 5: pantetheine-phosphate adenylyltransferase (EC 2.7.7.3). Genes: coaD (DVS28_a3458, A0A346Y0Y6)
  (R)-4'-phosphopantetheine + ATP + H(+) = 3'-dephospho-CoA + diphosphate [RHEA:19801]
Step 5 of 5: dephospho-CoA kinase (EC 2.7.1.24). Genes: coaE (DVS28_a2379, A0A346XXW3)
  3'-dephospho-CoA + ATP = ADP + CoA + H(+) [RHEA:18245]

Pathway: coenzyme A biosynthesis (cofactor biosynthesis) in Euzebya pacifica.
